Pathway: Aminoacyl-tRNA biosynthesis - Francisella opportunistica
KEGG pathway foo00970
Organism: Francisella opportunistica (Prokaryotes > Bacteria > other Gammaproteobacteria > Francisella)
Genes are placed on KEGG's reference pathway by orthology. The organism may not use every step.
Class: Genetic Information Processing > Translation

[Reactions]
- L-Tyrosine => L-Tyrosyl-tRNA(Tyr). ATP + L-Tyrosine + tRNA(Tyr) <=> AMP + Diphosphate + L-Tyrosyl-tRNA(Tyr) (R02918, EC 6.1.1.1). Catalysed by tyrosyl-tRNA synthetase: CGC45_05090.
- L-Alanine => L-Alanyl-tRNA. ATP + L-Alanine + tRNA(Ala) <=> AMP + Diphosphate + L-Alanyl-tRNA (R03038, EC 6.1.1.7). Catalysed by alanyl-tRNA synthetase: CGC45_04580.
- L-Arginine => L-Arginyl-tRNA(Arg). ATP + L-Arginine + tRNA(Arg) <=> AMP + Diphosphate + L-Arginyl-tRNA(Arg) (R03646, EC 6.1.1.19). Catalysed by arginyl-tRNA synthetase: CGC45_06220.
- L-Asparaginyl-tRNA(Asn) => L-Aspartyl-tRNA(Asn). L-Asparaginyl-tRNA(Asn) + L-Glutamate + Orthophosphate + ADP <=> L-Aspartyl-tRNA(Asn) + L-Glutamine + ATP + H2O (R04212, EC 6.3.5.6). Catalysed by aspartyl-tRNA(Asn)/glutamyl-tRNA(Gln) amidotransferase subunit A: CGC45_08350; aspartyl-tRNA(Asn)/glutamyl-tRNA(Gln) amidotransferase subunit B: CGC45_08345; aspartyl-tRNA(Asn)/glutamyl-tRNA(Gln) amidotransferase subunit C: gatC (CGC45_08355).
- L-Cysteine => L-Cysteinyl-tRNA(Cys). ATP + L-Cysteine + tRNA(Cys) <=> AMP + Diphosphate + L-Cysteinyl-tRNA(Cys) (R03650, EC 6.1.1.16). Catalysed by cysteinyl-tRNA synthetase: CGC45_07370.
- L-Glutamine => Glutaminyl-tRNA. ATP + L-Glutamine + tRNA(Gln) <=> AMP + Diphosphate + Glutaminyl-tRNA (R03652, EC 6.1.1.18). Catalysed by glutaminyl-tRNA synthetase: CGC45_06310.
- Glutaminyl-tRNA => L-Glutamyl-tRNA(Gln). Glutaminyl-tRNA + L-Glutamate + Orthophosphate + ADP <=> L-Glutamyl-tRNA(Gln) + L-Glutamine + ATP + H2O (R03905, EC 6.3.5.7). Catalysed by aspartyl-tRNA(Asn)/glutamyl-tRNA(Gln) amidotransferase subunit A: CGC45_08350; aspartyl-tRNA(Asn)/glutamyl-tRNA(Gln) amidotransferase subunit B: CGC45_08345; aspartyl-tRNA(Asn)/glutamyl-tRNA(Gln) amidotransferase subunit C: gatC.
- Glycine => Glycyl-tRNA(Gly). ATP + Glycine + tRNA(Gly) <=> AMP + Diphosphate + Glycyl-tRNA(Gly) (R03654, EC 6.1.1.14). Catalysed by glycyl-tRNA synthetase alpha chain: glyQ (CGC45_06410); glycyl-tRNA synthetase beta chain: CGC45_04935.
- L-Histidine => L-Histidyl-tRNA(His). ATP + L-Histidine + tRNA(His) <=> AMP + Diphosphate + L-Histidyl-tRNA(His) (R03655, EC 6.1.1.21). Catalysed by histidyl-tRNA synthetase: CGC45_08220.
- L-Isoleucine => L-Isoleucyl-tRNA(Ile). ATP + L-Isoleucine + tRNA(Ile) <=> AMP + Diphosphate + L-Isoleucyl-tRNA(Ile) (R03656, EC 6.1.1.5). Catalysed by isoleucyl-tRNA synthetase: CGC45_06815.
- L-Leucine => L-Leucyl-tRNA. ATP + L-Leucine + tRNA(Leu) <=> AMP + Diphosphate + L-Leucyl-tRNA (R03657, EC 6.1.1.4). Catalysed by leucyl-tRNA synthetase: CGC45_04510.
- L-Lysine => L-Lysyl-tRNA. ATP + L-Lysine + tRNA(Lys) <=> AMP + Diphosphate + L-Lysyl-tRNA (R03658, EC 6.1.1.6). Catalysed by lysyl-tRNA synthetase, class II: lysS (CGC45_00655).
- L-Methionine => L-Methionyl-tRNA. ATP + L-Methionine + tRNA(Met) <=> AMP + Diphosphate + L-Methionyl-tRNA (R03659, EC 6.1.1.10). Catalysed by methionyl-tRNA synthetase: metG (CGC45_06715).
- L-Methionyl-tRNA + 10-Formyltetrahydrofolate <=> Tetrahydrofolate + N-Formylmethionyl-tRNA (R03940, EC 2.1.2.9). Catalysed by methionyl-tRNA formyltransferase: CGC45_04200.
- L-Phenylalanine => L-Phenylalanyl-tRNA(Phe). ATP + L-Phenylalanine + tRNA(Phe) <=> AMP + Diphosphate + L-Phenylalanyl-tRNA(Phe) (R03660, EC 6.1.1.20). Catalysed by phenylalanyl-tRNA synthetase alpha chain: CGC45_04070; phenylalanyl-tRNA synthetase beta chain: CGC45_04075.
- L-Proline => L-Prolyl-tRNA(Pro). ATP + L-Proline + tRNA(Pro) <=> AMP + Diphosphate + L-Prolyl-tRNA(Pro) (R03661, EC 6.1.1.15). Catalysed by prolyl-tRNA synthetase: CGC45_02065.
- L-Serine => L-Seryl-tRNA(Ser). ATP + L-Serine + tRNA(Ser) <=> AMP + Diphosphate + L-Seryl-tRNA(Ser) (R03662, EC 6.1.1.11). Catalysed by seryl-tRNA synthetase: CGC45_05940.
- L-Threonine => L-Threonyl-tRNA(Thr). ATP + L-Threonine + tRNA(Thr) <=> AMP + Diphosphate + L-Threonyl-tRNA(Thr) (R03663, EC 6.1.1.3). Catalysed by threonyl-tRNA synthetase: CGC45_03235.
- L-Tryptophan => L-Tryptophanyl-tRNA(Trp). ATP + L-Tryptophan + tRNA(Trp) <=> AMP + Diphosphate + L-Tryptophanyl-tRNA(Trp) (R03664, EC 6.1.1.2). Catalysed by tryptophanyl-tRNA synthetase: trpS (CGC45_01420).
- L-Valine => L-Valyl-tRNA(Val). ATP + L-Valine + tRNA(Val) <=> AMP + Diphosphate + L-Valyl-tRNA(Val) (R03665, EC 6.1.1.9). Catalysed by valyl-tRNA synthetase: CGC45_00985.
- L-Aspartate => L-Aspartyl-tRNA(Asp). tRNA(Asp) + L-Aspartate + ATP <=> L-Aspartyl-tRNA(Asp) + Diphosphate + AMP (R05577, EC 6.1.1.12). Catalysed by aspartyl-tRNA synthetase: CGC45_00475.
- L-Glutamate => L-Glutamyl-tRNA(Glu). tRNA(Glu) + L-Glutamate + ATP <=> L-Glutamyl-tRNA(Glu) + Diphosphate + AMP (R05578, EC 6.1.1.17). Catalysed by glutamyl-tRNA synthetase: CGC45_01010.
- L-Serine => L-Seryl-tRNA(Sec). ATP + L-Serine + tRNA(Sec) <=> AMP + Diphosphate + L-Seryl-tRNA(Sec) (R08218, EC 6.1.1.11). Catalysed by seryl-tRNA synthetase: CGC45_05940.

[Other genes on the map]
- CGC45_08495: tRNA-Ala [K14218]
- CGC45_02425: tRNA-Ala [K14218]
- CGC45_06665: tRNA-Ala [K14218]
- CGC45_01430: tRNA-Arg [K14219]
- CGC45_07640: tRNA-Arg [K14219]
- CGC45_03165: tRNA-Arg [K14219]
- CGC45_02075: tRNA-Asn [K14220]
- CGC45_08885: tRNA-Asp [K14221]
- CGC45_02125: tRNA-Cys [K14222]
- CGC45_00550: tRNA-Gln [K14223]
- CGC45_01015: tRNA-Glu [K14224]
- CGC45_07820: tRNA-Gly [K14225]
- CGC45_02120: tRNA-Gly [K14225]
- CGC45_01425: tRNA-Gly [K14225]
- CGC45_03170: tRNA-His [K14226]
- CGC45_02420: tRNA-Ile [K14227]
- CGC45_08500: tRNA-Ile [K14227]
- CGC45_06670: tRNA-Ile [K14227]
- CGC45_01940: tRNA-Leu [K14228]
- CGC45_08065: tRNA-Leu [K14228]
- CGC45_02130: tRNA-Leu [K14228]
- CGC45_03175: tRNA-Leu [K14228]
- CGC45_05925: tRNA-Lys [K14229]
- CGC45_08245: tRNA-Met [K14230]
- CGC45_01565: tRNA-Met [K14230]
- CGC45_07485: tRNA-Met [K14230]
- CGC45_03155: tRNA-Phe [K14231]
- CGC45_03160: tRNA-Pro [K14232]
- CGC45_06695: tRNA-Ser [K14233]
- CGC45_04995: tRNA-Ser [K14233]
- CGC45_07140: tRNA-Ser [K14233]
- CGC45_07815: tRNA-Thr [K14234]
- CGC45_08890: tRNA-Thr [K14234]
- CGC45_07805: tRNA-Trp [K14235]
- CGC45_07825: tRNA-Tyr [K14236]
- CGC45_02655: tRNA-Val [K14237]
- CGC45_04180: tRNA-Val [K14237]
- CGC45_06690: tRNA-Val [K14237]
